# Purine metabolism - Mycetohabitans rhizoxinica
KEGG pathway brh00230
Organism: Mycetohabitans rhizoxinica (Prokaryotes > Bacteria > Betaproteobacteria > Mycetohabitans)
Projected from a reference pathway through KEGG orthologs, so not all of it need apply to this organism.
Class: Metabolism > Nucleotide metabolism

De novo purine biosynthesis, PRPP + glutamine => IMP (module M00048, complete in this genome):
(1) 5-Phospho-alpha-D-ribose 1-diphosphate + L-Glutamine => 5-Phosphoribosylamine. 5-Phosphoribosylamine + Diphosphate + L-Glutamate <=> L-Glutamine + 5-Phospho-alpha-D-ribose 1-diphosphate + H2O (R01072, EC 2.4.2.14). Catalysed by amidophosphoribosyltransferase: RBRH_00192.
(2) 5-Phosphoribosylamine => 5'-Phosphoribosylglycinamide. ATP + 5-Phosphoribosylamine + Glycine <=> ADP + Orthophosphate + 5'-Phosphoribosylglycinamide (R04144, EC 6.3.4.13). Catalysed by phosphoribosylamine---glycine ligase: RBRH_02487.
(3) 5'-Phosphoribosylglycinamide => 5'-Phosphoribosyl-N-formylglycinamide. 10-Formyltetrahydrofolate + 5'-Phosphoribosylglycinamide <=> Tetrahydrofolate + 5'-Phosphoribosyl-N-formylglycinamide (R04325, EC 2.1.2.2). Catalysed by phosphoribosylglycinamide formyltransferase 1: RBRH_00933. Alternatively: Formate + ATP + 5'-Phosphoribosylglycinamide <=> ADP + Orthophosphate + 5'-Phosphoribosyl-N-formylglycinamide (R06974, EC 6.3.1.21). Catalysed by phosphoribosylglycinamide formyltransferase 2: RBRH_02463.
(4) 5'-Phosphoribosyl-N-formylglycinamide => 2-(Formamido)-N1-(5'-phosphoribosyl)acetamidine. ATP + 5'-Phosphoribosyl-N-formylglycinamide + L-Glutamine + H2O <=> ADP + Orthophosphate + 2-(Formamido)-N1-(5'-phosphoribosyl)acetamidine + L-Glutamate (R04463, EC 6.3.5.3). Catalysed by phosphoribosylformylglycinamidine synthase: RBRH_01605.
(5) 2-(Formamido)-N1-(5'-phosphoribosyl)acetamidine => Aminoimidazole ribotide. ATP + 2-(Formamido)-N1-(5'-phosphoribosyl)acetamidine <=> ADP + Orthophosphate + Aminoimidazole ribotide (R04208, EC 6.3.3.1). Catalysed by phosphoribosylformylglycinamidine cyclo-ligase: RBRH_01634.
(6) Aminoimidazole ribotide => 5-Carboxyamino-1-(5-phospho-D-ribosyl)imidazole. ATP + Aminoimidazole ribotide + HCO3- <=> ADP + Orthophosphate + 5-Carboxyamino-1-(5-phospho-D-ribosyl)imidazole (R07404, EC 6.3.4.18). Catalysed by 5-(carboxyamino)imidazole ribonucleotide synthase: RBRH_01307.
(7) 5-Carboxyamino-1-(5-phospho-D-ribosyl)imidazole <=> 1-(5-Phospho-D-ribosyl)-5-amino-4-imidazolecarboxylate (R07405, EC 5.4.99.18). Catalysed by 5-(carboxyamino)imidazole ribonucleotide mutase: RBRH_01308.
(8) 1-(5-Phospho-D-ribosyl)-5-amino-4-imidazolecarboxylate <=> 1-(5'-Phosphoribosyl)-5-amino-4-(N-succinocarboxamide)-imidazole. ATP + 1-(5-Phospho-D-ribosyl)-5-amino-4-imidazolecarboxylate + L-Aspartate <=> ADP + Orthophosphate + 1-(5'-Phosphoribosyl)-5-amino-4-(N-succinocarboxamide)-imidazole (R04591, EC 6.3.2.6). Catalysed by phosphoribosylaminoimidazole-succinocarboxamide synthase: RBRH_01309.
(9) 1-(5'-Phosphoribosyl)-5-amino-4-(N-succinocarboxamide)-imidazole <=> 1-(5'-Phosphoribosyl)-5-amino-4-imidazolecarboxamide. 1-(5'-Phosphoribosyl)-5-amino-4-(N-succinocarboxamide)-imidazole <=> Fumarate + 1-(5'-Phosphoribosyl)-5-amino-4-imidazolecarboxamide (R04559, EC 4.3.2.2). Catalysed by adenylosuccinate lyase: RBRH_01681.
(10) 1-(5'-Phosphoribosyl)-5-amino-4-imidazolecarboxamide => 1-(5'-Phosphoribosyl)-5-formamido-4-imidazolecarboxamide. 10-Formyltetrahydrofolate + 1-(5'-Phosphoribosyl)-5-amino-4-imidazolecarboxamide <=> Tetrahydrofolate + 1-(5'-Phosphoribosyl)-5-formamido-4-imidazolecarboxamide (R04560, EC 2.1.2.3). Catalysed by phosphoribosylaminoimidazolecarboxamide formyltransferase / IMP cyclohydrolase: RBRH_02060.
(11) 1-(5'-Phosphoribosyl)-5-formamido-4-imidazolecarboxamide <=> IMP. IMP + H2O <=> 1-(5'-Phosphoribosyl)-5-formamido-4-imidazolecarboxamide (R01127, EC 3.5.4.10). Catalysed by phosphoribosylaminoimidazolecarboxamide formyltransferase / IMP cyclohydrolase: RBRH_02060.

Guanine ribonucleotide biosynthesis, IMP => GDP,GTP (module M00050, complete in this genome):
(1) IMP => Xanthosine 5'-phosphate. IMP + NAD+ + H2O <=> Xanthosine 5'-phosphate + NADH + H+ (R01130, EC 1.1.1.205). Catalysed by IMP dehydrogenase: RBRH_02706.
(2) Xanthosine 5'-phosphate => GMP. ATP + Xanthosine 5'-phosphate + Ammonia <=> AMP + Diphosphate + GMP (R01230, EC 6.3.5.2). Catalysed by GMP synthase (glutamine-hydrolysing): RBRH_02704. Alternatively: ATP + Xanthosine 5'-phosphate + L-Glutamine + H2O <=> AMP + Diphosphate + GMP + L-Glutamate (R01231, EC 6.3.5.2). Catalysed by GMP synthase (glutamine-hydrolysing): RBRH_02704.
(3) GMP <=> GDP. ATP + GMP <=> ADP + GDP (R00332, EC 2.7.4.8). Catalysed by guanylate kinase: RBRH_01010.
(4) GDP <=> GTP. ATP + GDP <=> ADP + GTP (R00330, EC 2.7.4.6). Catalysed by nucleoside-diphosphate kinase: RBRH_03736.

Adenine ribonucleotide biosynthesis, IMP => ADP,ATP (module M00049, complete in this genome):
(1) IMP => N6-(1,2-Dicarboxyethyl)-AMP. GTP + IMP + L-Aspartate <=> GDP + Orthophosphate + N6-(1,2-Dicarboxyethyl)-AMP (R01135, EC 6.3.4.4). Catalysed by adenylosuccinate synthase: RBRH_03721.
(2) N6-(1,2-Dicarboxyethyl)-AMP => AMP. N6-(1,2-Dicarboxyethyl)-AMP <=> Fumarate + AMP (R01083, EC 4.3.2.2). Catalysed by adenylosuccinate lyase: RBRH_01681.
(3) AMP <=> ADP. ATP + AMP <=> 2 ADP (R00127, EC 2.7.4.3). Catalysed by adenylate kinase: RBRH_03279.
(4) ADP <=> ATP. ATP + NDP <=> ADP + Nucleoside triphosphate (R00331, EC 2.7.4.6). Catalysed by nucleoside-diphosphate kinase: RBRH_03736.

Deoxyribonucleotide biosynthesis, ADP/GDP/CDP/UDP => dATP/dGTP/dCTP/dUTP (module M00053, complete in this genome):
(1) ADP => dADP. dADP + Thioredoxin disulfide + H2O <=> Thioredoxin + ADP (R02017, EC 1.17.4.1). Catalysed by ribonucleoside-diphosphate reductase alpha chain: RBRH_03219; ribonucleoside-diphosphate reductase beta chain: RBRH_03217.
(2) dADP <=> dATP. ATP + dADP <=> ADP + dATP (R01137, EC 2.7.4.6). Catalysed by nucleoside-diphosphate kinase: RBRH_03736.
(3) New starting compound: GDP => dGDP. dGDP + Thioredoxin disulfide + H2O <=> GDP + Thioredoxin (R02019, EC 1.17.4.1). Catalysed by ribonucleoside-diphosphate reductase alpha chain: RBRH_03219; ribonucleoside-diphosphate reductase beta chain: RBRH_03217.
(4) dGDP <=> dGTP. ATP + dGDP <=> ADP + dGTP (R01857, EC 2.7.4.6). Catalysed by nucleoside-diphosphate kinase: RBRH_03736.
(5) New starting compound: CDP => dCDP. dCDP + Thioredoxin disulfide + H2O <=> Thioredoxin + CDP (R02024, EC 1.17.4.1). Catalysed by ribonucleoside-diphosphate reductase alpha chain: RBRH_03219; ribonucleoside-diphosphate reductase beta chain: RBRH_03217.
(6) dCDP => dCTP. ATP + dCDP <=> ADP + dCTP (R02326, EC 2.7.4.6). Catalysed by nucleoside-diphosphate kinase: RBRH_03736.
(7) New starting compound: UDP => dUDP. dUDP + Thioredoxin disulfide + H2O <=> Thioredoxin + UDP (R02018, EC 1.17.4.1). Catalysed by ribonucleoside-diphosphate reductase alpha chain: RBRH_03219; ribonucleoside-diphosphate reductase beta chain: RBRH_03217.
(8) dUDP => dUTP. ATP + dUDP <=> ADP + dUTP (R02331, EC 2.7.4.6). Catalysed by nucleoside-diphosphate kinase: RBRH_03736.

Adenine ribonucleotide degradation, AMP => Urate (module M00958, partly present):
(1) AMP => IMP. Reaction R00181. No gene is listed for this step.
(2) IMP => Inosine. IMP + H2O <=> Inosine + Orthophosphate (R01126, EC 3.1.3.5). Catalysed by 5'/3'-nucleotidase: RBRH_03744.
(3) From the substrate of step 1: AMP => Adenosine. AMP + H2O <=> Adenosine + Orthophosphate (R00183, EC 3.1.3.5). Catalysed by 5'/3'-nucleotidase: RBRH_03744.
(4) Adenosine => Inosine. Adenosine + H2O <=> Inosine + Ammonia (R01560, EC 3.5.4.4). Catalysed by purine-nucleoside/S-methyl-5'-thioadenosine phosphorylase / adenosine deaminase: RBRH_03712.
(5) Inosine <=> Hypoxanthine. Inosine + Orthophosphate <=> Hypoxanthine + alpha-D-Ribose 1-phosphate (R01863, EC 2.4.2.1). Catalysed by purine-nucleoside/S-methyl-5'-thioadenosine phosphorylase / adenosine deaminase: RBRH_03712.
(6) Hypoxanthine => Xanthine. Reaction R01768 or R01769. No gene is listed for this step.
(7) Xanthine => Urate. Reaction R02103 or R02107. No gene is listed for this step.

Guanine ribonucleotide degradation, GMP => Urate (module M00959, partly present):
(1) GMP => Guanosine. GMP + H2O <=> Guanosine + Orthophosphate (R01227, EC 3.1.3.5). Catalysed by 5'/3'-nucleotidase: RBRH_03744.
(2) Guanosine <=> Guanine. Guanosine + Orthophosphate <=> Guanine + alpha-D-Ribose 1-phosphate (R02147, EC 2.4.2.1). Catalysed by purine-nucleoside/S-methyl-5'-thioadenosine phosphorylase / adenosine deaminase: RBRH_03712.
(3) Guanine => Xanthine. Guanine + H2O <=> Xanthine + Ammonia (R01676, EC 3.5.4.3). Catalysed by guanine deaminase: RBRH_00081.
(4) Xanthine => Urate. Reaction R02103 or R02107. No gene is listed for this step.

Further reactions:
D-Ribose 5-phosphate => 5-Phospho-alpha-D-ribose 1-diphosphate. ATP + D-Ribose 5-phosphate <=> AMP + 5-Phospho-alpha-D-ribose 1-diphosphate (R01049, EC 2.7.6.1). Catalysed by ribose-phosphate pyrophosphokinase: RBRH_02149.
1-(5'-Phosphoribosyl)-5-amino-4-imidazolecarboxamide <=> 5-Amino-4-imidazolecarboxyamide. 1-(5'-Phosphoribosyl)-5-amino-4-imidazolecarboxamide + Diphosphate <=> 5-Amino-4-imidazolecarboxyamide + 5-Phospho-alpha-D-ribose 1-diphosphate (R04378, EC 2.4.2.7). Catalysed by adenine phosphoribosyltransferase: RBRH_02129.
AMP => Adenine. AMP + H2O <=> Adenine + D-Ribose 5-phosphate (R00182, EC 3.2.2.4). Catalysed by AMP nucleosidase: RBRH_01052.
Adenine => Hypoxanthine. Adenine + H2O <=> Hypoxanthine + Ammonia (R01244, EC 3.5.4.2). Catalysed by adenine deaminase: RBRH_00079.
Hypoxanthine => IMP. IMP + Diphosphate <=> Hypoxanthine + 5-Phospho-alpha-D-ribose 1-diphosphate (R01132, EC 2.4.2.8). Catalysed by hypoxanthine phosphoribosyltransferase: RBRH_03224.
dAMP <=> dADP. ATP + dAMP <=> ADP + dADP (R01547, EC 2.7.4.3). Catalysed by adenylate kinase: RBRH_03279.
dAMP <=> Deoxyadenosine. dAMP + H2O <=> Deoxyadenosine + Orthophosphate (R02088, EC 3.1.3.5). Catalysed by 5'/3'-nucleotidase: RBRH_03744.
AMP <=> Adenine. AMP + Diphosphate <=> Adenine + 5-Phospho-alpha-D-ribose 1-diphosphate (R00190, EC 2.4.2.7). Catalysed by adenine phosphoribosyltransferase: RBRH_02129.
Adenosine <=> AMP. ATP + Adenosine <=> ADP + AMP (R00185, EC 2.7.1.20). Catalysed by adenosine kinase: RBRH_03213.
Adenosine <=> Adenine. Adenosine + Orthophosphate <=> Adenine + alpha-D-Ribose 1-phosphate (R01561, EC 2.4.2.1). Catalysed by purine-nucleoside/S-methyl-5'-thioadenosine phosphorylase / adenosine deaminase: RBRH_03712.
Xanthine => Xanthosine 5'-phosphate. Xanthosine 5'-phosphate + Diphosphate <=> Xanthine + 5-Phospho-alpha-D-ribose 1-diphosphate (R02142, EC 2.4.2.8). Catalysed by hypoxanthine phosphoribosyltransferase: RBRH_03224.
Xanthosine 5'-phosphate => Xanthosine. Xanthosine 5'-phosphate + H2O <=> Xanthosine + Orthophosphate (R02719, EC 3.1.3.5). Catalysed by 5'/3'-nucleotidase: RBRH_03744.
P1,P4-Bis(5'-adenosyl)tetraphosphate => ADP. P1,P4-Bis(5'-adenosyl)tetraphosphate + H2O <=> 2 ADP (R00125, EC 3.6.1.41). Catalysed by bis(5'-nucleosyl)-tetraphosphatase (symmetrical): RBRH_01474.
Guanine => GMP. GMP + Diphosphate <=> Guanine + 5-Phospho-alpha-D-ribose 1-diphosphate (R01229, EC 2.4.2.8). Catalysed by hypoxanthine phosphoribosyltransferase: RBRH_03224.
dGTP => dGMP. dGTP + H2O <=> dGMP + Diphosphate (R01855, EC 3.6.1.-). Catalysed by XTP/dITP diphosphohydrolase: RBRH_01014.
dGMP <=> Deoxyguanosine. dGMP + H2O <=> Deoxyguanosine + Orthophosphate (R01968, EC 3.1.3.5). Catalysed by 5'/3'-nucleotidase: RBRH_03744.
dGMP <=> dGDP. ATP + dGMP <=> ADP + dGDP (R02090, EC 2.7.4.8). Catalysed by guanylate kinase: RBRH_01010.
N6-Succino-2-amino-2'-deoxyadenylate => dZMP. N6-Succino-2-amino-2'-deoxyadenylate <=> dZMP + Fumarate (R12851, EC 4.3.2.2). Catalysed by adenylosuccinate lyase: RBRH_01681.
dZMP => dZDP. dZMP + ATP <=> dZDP + ADP (R12852, EC 2.7.4.8). Catalysed by guanylate kinase: RBRH_01010.
dZDP => dZTP. dZDP + ATP <=> dZTP + ADP (R12853, EC 2.7.4.6). Catalysed by nucleoside-diphosphate kinase: RBRH_03736.
dGTP => Deoxyguanosine. dGTP + H2O <=> Deoxyguanosine + Triphosphate (R01856, EC 3.1.5.1). Catalysed by dGTPase: RBRH_02323.
GTP => Guanosine 3'-diphosphate 5'-triphosphate. ATP + GTP <=> AMP + Guanosine 3'-diphosphate 5'-triphosphate (R00429, EC 2.7.6.5). Catalysed by GTP pyrophosphokinase: RBRH_02966; GTP diphosphokinase / guanosine-3',5'-bis(diphosphate) 3'-diphosphatase: RBRH_01008.
Guanosine 3'-diphosphate 5'-triphosphate <=> Guanosine 3',5'-bis(diphosphate). Guanosine 3'-diphosphate 5'-triphosphate + H2O <=> Guanosine 3',5'-bis(diphosphate) + Orthophosphate (R03409, EC 3.6.1.11, 3.6.1.40). Catalysed by exopolyphosphatase / guanosine-5'-triphosphate,3'-diphosphate pyrophosphatase: RBRH_01089.
Guanosine 3',5'-bis(diphosphate) <=> GDP. Guanosine 3',5'-bis(diphosphate) + H2O <=> GDP + Diphosphate (R00336, EC 3.1.7.2). Catalysed by GTP diphosphokinase / guanosine-3',5'-bis(diphosphate) 3'-diphosphatase: RBRH_01008.
IDP <=> ITP. ATP + IDP <=> ADP + ITP (R00722, EC 2.7.4.6). Catalysed by nucleoside-diphosphate kinase: RBRH_03736.
ITP => IMP. ITP + H2O <=> IMP + Diphosphate (R00720, EC 3.6.1.66). Catalysed by XTP/dITP diphosphohydrolase: RBRH_01014.
ADP-ribose => D-Ribose 5-phosphate. ADP-ribose + H2O <=> AMP + D-Ribose 5-phosphate (R01054, EC 3.6.1.13, 3.6.1.-). Catalysed by ADP-ribose diphosphatase: RBRH_02540.
alpha-D-Ribose 1-phosphate <=> D-Ribose 5-phosphate (R01057, EC 5.4.2.2). Catalysed by phosphomannomutase / phosphoglucomutase: manB (RBRH_01444).
XTP => Xanthosine 5'-phosphate. XTP + H2O <=> Xanthosine 5'-phosphate + Diphosphate (R02720, EC 3.6.1.66). Catalysed by XTP/dITP diphosphohydrolase: RBRH_01014.
dIDP <=> dITP. ATP + dIDP <=> ADP + dITP (R03530, EC 2.7.4.6). Catalysed by nucleoside-diphosphate kinase: RBRH_03736.
dITP => 2'-Deoxyinosine 5'-phosphate. dITP + H2O <=> 2'-Deoxyinosine 5'-phosphate + Diphosphate (R03531, EC 3.6.1.66). Catalysed by XTP/dITP diphosphohydrolase: RBRH_01014.
3'-AMP => Adenosine. 3'-AMP + H2O <=> Adenosine + Orthophosphate (R01562, EC 3.1.3.6). Catalysed by 5'/3'-nucleotidase: RBRH_03744.
Guanosine 3'-phosphate => Guanosine. Guanosine 3'-phosphate + H2O <=> Guanosine + Orthophosphate (R02148, EC 3.1.3.6). Catalysed by 5'/3'-nucleotidase: RBRH_03744.
Sulfate => Adenylyl sulfate. ATP + Sulfate <=> Diphosphate + Adenylyl sulfate (R00529, EC 2.7.7.4). Catalysed by sulfate adenylyltransferase subunit 1: RBRH_03155; sulfate adenylyltransferase subunit 2: RBRH_03156.

Compounds on the reference map, across all species:
ATP; ADP; CO2; Ammonia; AMP; GDP; Glycine; DNA; GTP; RNA; Glyoxylate; 3'-Phosphoadenylyl sulfate; Adenosine 3',5'-bisphosphate; Sulfate; L-Glutamine; ITP; Urea; IDP; D-Ribose 5-phosphate; 5-Phospho-alpha-D-ribose 1-diphosphate; IMP; dATP; GMP; Adenine; Carbamoyl phosphate; dADP; Oxalate; Adenosine; Adenylyl sulfate; Guanine; Hypoxanthine; dGTP; HCO3-; Inosine; ADP-ribose; Deoxyguanosine; dAMP; dGDP; dGMP; Urate; Xanthine; Guanosine; Allantoate; Deoxyadenosine; 3',5'-Cyclic AMP; (S)-Ureidoglycolate; alpha-D-Ribose 1-phosphate; Xanthosine 5'-phosphate; XTP; Oxalureate; 3',5'-Cyclic GMP; Guanosine 3',5'-bis(diphosphate); P1,P4-Bis(5'-adenosyl)tetraphosphate; P1,P4-Bis(5'-guanosyl) tetraphosphate; dIDP; dITP; 3'-AMP; Oxamate; Xanthosine; (S)-Ureidoglycine; (R)(-)-Allantoin; (S)-Allantoin; 2',3'-Cyclic AMP; N-Formiminoglycine; 5-Phosphoribosylamine; Aminoimidazole ribotide; Adenosine tetraphosphate; Inosine 5'-tetraphosphate; N6-(1,2-Dicarboxyethyl)-AMP; 5'-Phosphoribosylglycinamide; 5-Amino-4-imidazolecarboxyamide; 5'-Phosphoribosyl-N-formylglycinamide; P1,P4-Bis(5'-xanthosyl) tetraphosphate; Guanosine 3'-diphosphate 5'-triphosphate; 2-(Formamido)-N1-(5'-phosphoribosyl)acetamidine; 1-(5'-Phosphoribosyl)-5-amino-4-imidazolecarboxamide; 1-(5'-Phosphoribosyl)-5-formamido-4-imidazolecarboxamide; 1-(5-Phospho-D-ribosyl)-5-amino-4-imidazolecarboxylate; 1-(5'-Phosphoribosyl)-5-amino-4-(N-succinocarboxamide)-imidazole; 5-Aminoimidazole; Deoxyinosine; Urate-3-ribonucleoside; 5-Ureido-4-imidazole carboxylate; 5-Amino-4-imidazole carboxylate; Acetyl adenylate; Guanosine 3'-phosphate; 2',3'-Cyclic GMP; Imidazolone; 2'-Deoxyinosine 5'-phosphate; P1,P3-Bis(5'-adenosyl) triphosphate; 5'-Benzoylphosphoadenosine; 5'-Butyrylphosphoinosine; 5-Hydroxyisourate; 5-Hydroxy-2-oxo-4-ureido-2,5-dihydro-1H-imidazole-5-carboxylate; 5-Carboxyamino-1-(5-phospho-D-ribosyl)imidazole; N6-Succino-2-amino-2'-deoxyadenylate; dZMP; dZDP; dZTP; 8-Hydroxyadenine; 2,8-Dihydroxyadenine

Modules complete in this genome:
De novo purine biosynthesis, PRPP + glutamine => IMP (M00048)
Adenine ribonucleotide biosynthesis, IMP => ADP,ATP (M00049)
Guanine ribonucleotide biosynthesis, IMP => GDP,GTP (M00050)
Deoxyribonucleotide biosynthesis, ADP/GDP/CDP/UDP => dATP/dGTP/dCTP/dUTP (M00053)
PRPP biosynthesis, ribose-5P => PRPP (M00005)

Related pathways:
Pentose phosphate pathway; Arginine biosynthesis; Alanine, aspartate and glutamate metabolism; Glycine, serine and threonine metabolism; Histidine metabolism; Glyoxylate and dicarboxylate metabolism; Thiamine metabolism; Riboflavin metabolism; Folate biosynthesis
